Organism: Solanum tuberosum

Inferred computationally, by protein orthology, from the curated rice pathway; names of forms and residue numbers follow that pathway's proteins.

Steps, following the curated links (steps without a link are placed after those that make their inputs):

(1) aspartate kinase
Inputs: L-Asp + ATP
Outputs: L-aspartyl-4-phosphate + ADP
Compartment: cytosol
Enzyme or catalyst: aspartate kinase, aspartate kinase activity (EC 2.7.2.4)
Where:
  L-Asp = L-aspartate(1-)
  L-aspartyl-4-phosphate = 4-phospho-L-aspartic acid
  aspartate kinase = any of LOC102596625, LOC102605445
Leads to: step 2
Leads on, in another pathway, to: aspartate-semialdehyde dehydrogenase plastidic

(2) aspartate-semialdehyde dehydrogenase
Inputs: L-aspartyl-4-phosphate + NADPH + H+
Outputs: L-aspartate-semialdehyde + NADP+ + Pi
Compartment: cytosol
Enzyme or catalyst: aspartate-semialdehyde dehydrogenase, aspartate-semialdehyde dehydrogenase (NADP+) activity (EC 1.2.1.11)
Where:
  L-aspartate-semialdehyde = L-aspartic 4-semialdehyde
  aspartate-semialdehyde dehydrogenase = any of Homologues of semialdehyde dehydrogenase (LOC_OS03G42110.1), LOC102596301
  Homologues of semialdehyde dehydrogenase (LOC_OS03G42110.1) = any of LOC102583061, PGSC0003DMG401025903
Leads to: step 3
Leads on, in another pathway, to: homoserine dehydrogenase

(3) dihydrodipicolinate synthase
Inputs: L-aspartate-semialdehyde + PYR
Outputs: L-2,3-dihydrodipicolinate + 2 H2O
Compartment: cytosol
Enzyme or catalyst: Homologues of dihydrodipicolinate synthase (LOC_OS04G48540.1), 4-hydroxy-tetrahydrodipicolinate synthase activity (EC 4.3.3.7)
Where:
  PYR = pyruvate
  L-2,3-dihydrodipicolinate = (S)-2,3-dihydrodipicolinic acid
  Homologues of dihydrodipicolinate synthase (LOC_OS04G48540.1) = any of LOC102582563, LOC102581931
Leads to: step 4
Leads on, in another pathway, to: dihydrodipicolinate reductase plastidic

(4) dihydrodipicolinate reductase
Inputs: L-2,3-dihydrodipicolinate + NAD(P)H + H+
Outputs: tetrahydrodipicolinate + NAD(P)+
Compartment: cytosol
Enzyme or catalyst: dihydrodipicolinate reductase, 4-hydroxy-tetrahydrodipicolinate reductase activity (EC 1.17.1.8)
Where:
  NAD(P)H = any of NADH, NADPH
  tetrahydrodipicolinate = (S)-2,3,4,5-tetrahydrodipicolinate(2-)
  NAD(P)+ = any of NAD+, NADP+
  dihydrodipicolinate reductase = any of LOC102586399, Homologues of semialdehyde dehydrogenase (LOC_OS03G42110.1), PGSC0003DMG400028592, PGSC0003DMG400018657, Homologues of glyceraldehyde-3-phosphate dehydrogenase (LOC_OS04G40950.1), LOC102589564, Homologues of glyceraldehyde-3-phosphate dehydrogenase (LOC_OS08G03290.1)
  Homologues of glyceraldehyde-3-phosphate dehydrogenase (LOC_OS04G40950.1) = any of LOC102605742, PGSC0003DMG400017433, LOC102592694, PGSC0003DMG400017434, LOC102583988
  Homologues of glyceraldehyde-3-phosphate dehydrogenase (LOC_OS08G03290.1) = any of LOC102605742, PGSC0003DMG400017433, LOC102592694, PGSC0003DMG400017434, LOC102583988
Leads on, in another pathway, to: diaminopimelate aminotransferase plastidic

(5) diaminopimelate decarboxylase
Inputs: meso-diaminopimelate
Outputs: CO2 + L-Lys
Compartment: cytosol
Enzyme or catalyst: LOC102593561, diaminopimelate decarboxylase activity (EC 4.1.1.20)
Where:
  meso-diaminopimelate = meso-2,6-diaminopimelic acid
  L-Lys = L-lysinium(1+)

Participating genes (17): LOC102581931, LOC102582563, LOC102583061, LOC102583988, LOC102586399, LOC102589564, LOC102592694, LOC102593561, LOC102596301, LOC102596625, LOC102605445, LOC102605742, PGSC0003DMG400017433, PGSC0003DMG400017434, PGSC0003DMG400018657, PGSC0003DMG400028592, PGSC0003DMG401025903

Name of the pathway: Lysine biosynthesis II
Plant Reactome R-STU-1119283; GO: obsolete L-lysine biosynthetic process via diaminopimelate and L-2-acetamido-6-oxoheptanedioate (GO:0033360)

Parent pathway: Amino acid biosynthesis